Organism: Musa acuminata
Source: MapMan bin assignment (PLAZA 5.0)

Genes assigned to this bin (2):
- Ma04_g00660
- Ma10_g28780

MapMan bin: Multi-process regulation > Programmed Cell Death (PCD) system > PCD regulatory factor (ILP)
Identifier: 27.2.10
Parent bin: Multi-process regulation > Programmed Cell Death (PCD) system
